Organism: Triticum aestivum
Source: MapMan bin assignment (PLAZA 5.0)

Importomer system (45):
- LOC123044950 (peroxisomal membrane protein 13)
- LOC123045054
- LOC123046714
- LOC123046853
- LOC123052118
- LOC123052853 (peroxisomal membrane protein 13)
- LOC123054562
- LOC123054696
- LOC123059867 (peroxisomal membrane protein PEX14)
- LOC123068242 (peroxisomal membrane protein PEX14)
- LOC123069456 (peroxisomal membrane protein PEX14)
- LOC123076803 (peroxisomal membrane protein PEX14)
- LOC123079896
- LOC123102351 (peroxisomal membrane protein PEX14)
- LOC123104782 (protein PEROXIN-4)
- LOC123105315 (peroxisomal membrane protein 13)
- LOC123107418
- LOC123112685
- LOC123113065 (protein PEROXIN-4)
- LOC123120682
- LOC123123108 (peroxisomal membrane protein 13)
- LOC123125155
- LOC123132145
- LOC123147392
- LOC123148053 (peroxisomal membrane protein PEX14)
- LOC123148609 (protein APEM9)
- LOC123150994
- LOC123152673
- LOC123157065 (protein APEM9)
- LOC123157225
- LOC123157318
- LOC123164010
- LOC123164445
- LOC123165933
- LOC123167892 (protein APEM9)
- LOC123179747 (peroxisomal membrane protein PEX14)
- LOC123180991
- LOC123183239 (peroxisomal membrane protein PEX14)
- LOC123183847 (peroxisomal membrane protein PEX14)
- LOC123187976
- LOC123188737 (peroxisomal membrane protein 13)
- LOC123190423
- LOC123190544
- LOC123190997
- TraesCS7B03G0468800

PEX19 insertion system (11):
LOC123101981 LOC123046388 LOC123137692 LOC123131948 LOC123119545 LOC123119097 LOC123127939 LOC123143467 LOC123145031 LOC123135962 LOC123110094

MapMan bin: Protein translocation > peroxisome
Identifier: 23.4
Parent bin: Protein translocation
Child terms with annotated genes: Protein translocation > peroxisome > importomer translocation system (45); Protein translocation > peroxisome > PEX19 insertion system (11)
